Pathway: Polyketide sugar unit biosynthesis - Ralstonia pickettii DTP0602
KEGG pathway rpj00523
Organism: Ralstonia pickettii DTP0602 (Prokaryotes > Bacteria > Betaproteobacteria > Ralstonia)
The steps and any description are KEGG's general ones. This genome's genes are matched to them by orthology.
Class: Metabolism > Metabolism of terpenoids and polyketides

[dTDP-L-Rha biosynthesis, Glc-1P => dTDP-L-Rha (module M00793, complete in this genome)]
Step 1: D-Glucose 1-phosphate => dTDP-glucose. dTTP + D-Glucose 1-phosphate <=> Diphosphate + dTDP-glucose (R02328, EC 2.7.7.24). Catalysed by glucose-1-phosphate thymidylyltransferase: N234_16675.
Step 2: dTDP-glucose => dTDP-4-oxo-6-deoxy-D-glucose. dTDP-glucose <=> dTDP-4-oxo-6-deoxy-D-glucose + H2O (R06513, EC 4.2.1.46). Catalysed by dTDP-glucose 4,6-dehydratase: N234_16685.
Step 3: dTDP-4-oxo-6-deoxy-D-glucose <=> dTDP-4-dehydro-beta-L-rhamnose (R06514, EC 5.1.3.13). Catalysed by dTDP-4-dehydrorhamnose 3,5-epimerase: N234_16670, N234_33380.
Step 4: dTDP-4-dehydro-beta-L-rhamnose => dTDP-L-rhamnose. dTDP-L-rhamnose + NADP+ <=> dTDP-4-dehydro-beta-L-rhamnose + NADPH + H+ (R02777, EC 1.1.1.133). Catalysed by dTDP-4-dehydrorhamnose reductase: N234_16680.

[Compounds on the reference map, across all species]
D-Glucose 1-phosphate; dTDP-4-dehydro-beta-L-rhamnose; dTDP-glucose; dTDP-6-deoxy-beta-L-talose; dTDP-L-rhamnose; dTDP-4-amino-4,6-dideoxy-D-glucose; dTDP-D-glucuronate; dTDP-3,4-dioxo-2,6-dideoxy-D-glucose; dTDP-D-fucose; dTDP-4-dimethylamino-4,6-dideoxy-5-C-methyl-D-allose; dTDP-4-oxo-5-C-methyl-L-rhamnose; dTDP-4-amino-4,6-dideoxy-5-C-methyl-D-allose; dTDP-4-oxo-6-deoxy-D-glucose; dTDP-3-oxo-6-deoxy-D-glucose; dTDP-3-oxo-4,6-dideoxy-D-glucose; dTDP-3-amino-3,4,6-trideoxy-D-glucose; dTDP-D-desosamine; dTDP-6-deoxy-D-allose; dTDP-3-methyl-4-oxo-2,6-dideoxy-L-allose; dTDP-L-mycarose; Maltol; dTDP-L-megosamine; dTDP-L-olivose; dTDP-L-oleandrose; dTDP-4-oxo-2,6-dideoxy-D-glucose; dTDP-3-amino-3,6-dideoxy-D-glucose; dTDP-4-oxo-6-deoxy-D-allose; dTDP-4-oxo-2,6-dideoxy-L-mannose; dTDP-4-oxo-2,6-dideoxy-D-allose; dTDP-D-mycaminose; dTDP-3-amino-2,3,6-trideoxy-4-keto-D-glucose; dTDP-5-dimethyl-L-lyxose; dTDP-3-oxo-2,6-dideoxy-D-glucose; dTDP-2,6-dideoxy-D-kanosamine; dTDP-D-angolosamine; dTDP-4-oxo-2,3,6-trideoxy-D-glucose; dTDP-4-amino-2,3,4,6-tetradeoxy-D-glucose; dTDP-D-forosamine; dTDP-3-methyl-4-oxo-2,6-dideoxy-D-glucose; dTDP-3-amino-3,6-dideoxy-alpha-D-galactopyranose; dTDP-3-dimethylamino-3,6-dideoxy-alpha-D-galactopyranose; dTDP-3-dehydro-6-deoxy-alpha-D-galactopyranose; dTDP-3-acetamido-3,6-dideoxy-alpha-D-galactopyranose; dTDP-alpha-D-fucofuranose; dTDP-3-O-methyl-4-oxo-2,6-dideoxy-L-mannose; dTDP-3-N,N-dimethylamino-2,3,6-trideoxy-4-keto-D-glucose; dTDP-3-N,N-dimethylamino-4-oxo-2,3,6-trideoxy-L-allose; dTDP-4-hydroxyamino-4,6-dideoxy-alpha-D-glucose; dTDP-4-deoxy-4-thio-alpha-D-digitoxose; dTDP-3-O-methyl-beta-L-rhamnose; dTDP-4-oxo-alpha-D-xylose; dTDP-4-oxo-2-deoxy-alpha-D-pentos-2-ene; dTDP-4-oxo-2-deoxy-beta-L-xylose; dTDP-4-amino-2,4-dideoxy-beta-L-xylose; dTDP-4-methylamino-2,4-dideoxy-beta-L-xylose; dTDP-4-ethylamino-3-O-methyl-2,4-dideoxy-L-threo-pentopyranose; dTDP-3-methyl-4-oxo-alpha-D-ribopyranose; dTDP-madurosamine

[Modules complete in this genome]
* dTDP-L-Rha biosynthesis, Glc-1P => dTDP-L-Rha (M00793)

[Related pathways]
* Novobiocin biosynthesis; Amino sugar and nucleotide sugar metabolism; Streptomycin biosynthesis
